Protein lipoylation via endogenous pathway in Streptomyces murinus

Class: Protein modification. Proteins placed by automatic annotation (unreviewed entries).

Sub-pathway: protein N(6)-(lipoyl)lysine from octanoyl-[acyl-carrier-protein]
Step 1 of 2: lipoyl(octanoyl) transferase (EC 2.3.1.181). Genes: lipB (HDA42_002397, A0A7W3RLF2)
  octanoyl-[ACP] + L-lysyl-[protein] = N(6)-octanoyl-L-lysyl-[protein] + holo-[ACP] + H(+) [RHEA:17665]
Step 2 of 2: lipoyl synthase (EC 2.8.1.8). Genes: lipA (HDA42_002398, A0A7W3RKP8)
  [[Fe-S] cluster scaffold protein carrying a second [4Fe-4S](2+) cluster] + N(6)-octanoyl-L-lysyl-[protein] + 2 oxidized [2Fe-2S]-[ferredoxin] + 2 S-adenosyl-L-methionine + 4 H(+) = [[Fe-S] cluster scaffold protein] + N(6)-[(R)-dihydrolipoyl]-L-lysyl-[protein] + 4 Fe(3+) + 2 hydrogen sulfide + 2 5'-deoxyadenosine + 2 L-methionine + 2 reduced [2Fe-2S]-[ferredoxin] [RHEA:16585]
